Alanine, aspartate and glutamate metabolism - Sphingomonas xanthus
KEGG pathway sxa00250
Organism: Sphingomonas xanthus (Prokaryotes > Bacteria > Alphaproteobacteria > Sphingomonas)
Genes are placed on KEGG's reference pathway by orthology. The organism may not use every step.
Class: Metabolism > Amino acid metabolism

[Reactions]
Succinate semialdehyde => Succinate. Succinate semialdehyde + NAD+ + H2O <=> Succinate + NADH + H+ (R00713, EC 1.2.1.16). Catalysed by succinate-semialdehyde dehydrogenase / glutarate-semialdehyde dehydrogenase: FMM02_02695.
Succinate semialdehyde => Succinate. Succinate semialdehyde + NADP+ + H2O <=> Succinate + NADPH + H+ (R00714, EC 1.2.1.16, 1.2.1.79). Catalysed by succinate-semialdehyde dehydrogenase / glutarate-semialdehyde dehydrogenase: FMM02_02695.
L-Glutamate <=> Ammonia + 2-Oxoglutarate. L-Glutamate + NAD+ + H2O <=> 2-Oxoglutarate + Ammonia + NADH + H+ (R00243, EC 1.4.1.2). Catalysed by glutamate dehydrogenase: FMM02_07300.
L-Glutamate => L-Glutamine. ATP + L-Glutamate + Ammonia <=> ADP + Orthophosphate + L-Glutamine (R00253, EC 6.3.1.2). Catalysed by glutamine synthetase: glnA (FMM02_09880).
L-Glutamine => Ammonia + L-Glutamate. L-Glutamine + H2O <=> L-Glutamate + Ammonia (R00256, EC 3.5.1.2, 6.3.5.5). Catalysed by carbamoyl-phosphate synthase large subunit: carB (FMM02_00225); carbamoyl-phosphate synthase small subunit: carA (FMM02_00215); phosphoribosylformylglycinamidine synthase subunit PurQ / glutaminase: purQ (FMM02_03075).
L-Glutamine => Carbamoyl phosphate. 2 ATP + L-Glutamine + HCO3- + H2O <=> 2 ADP + Orthophosphate + L-Glutamate + Carbamoyl phosphate (R00575, EC 6.3.5.5). Catalysed by carbamoyl-phosphate synthase large subunit: carB; carbamoyl-phosphate synthase small subunit: carA.
L-Glutamine => D-Glucosamine 6-phosphate. L-Glutamine + D-Fructose 6-phosphate <=> L-Glutamate + D-Glucosamine 6-phosphate (R00768, EC 2.6.1.16). Catalysed by glutamine---fructose-6-phosphate transaminase (isomerizing): glmS (FMM02_02350).
L-Glutamine => 5-Phosphoribosylamine. 5-Phosphoribosylamine + Diphosphate + L-Glutamate <=> L-Glutamine + 5-Phospho-alpha-D-ribose 1-diphosphate + H2O (R01072, EC 2.4.2.14). Catalysed by amidophosphoribosyltransferase: FMM02_09180.
(S)-1-Pyrroline-5-carboxylate <=> L-Glutamate. (S)-1-Pyrroline-5-carboxylate + NAD+ + 2 H2O <=> L-Glutamate + NADH + H+ (R00707, EC 1.2.1.88). Catalysed by RHH-type transcriptional regulator, proline utilization regulon repressor / proline dehydrogenase / delta 1-pyrroline-5-carboxylate dehydrogenase: putA (FMM02_01405).
(S)-1-Pyrroline-5-carboxylate <=> L-Glutamate. (S)-1-Pyrroline-5-carboxylate + NADP+ + 2 H2O <=> L-Glutamate + NADPH + H+ (R00708, EC 1.2.1.88). Catalysed by RHH-type transcriptional regulator, proline utilization regulon repressor / proline dehydrogenase / delta 1-pyrroline-5-carboxylate dehydrogenase: putA.
Pyruvate => L-Alanine. L-Alanine + NAD+ + H2O <=> Pyruvate + Ammonia + NADH + H+ (R00396, EC 1.4.1.1). Catalysed by alanine dehydrogenase: ald (FMM02_00955).
L-Aspartate => Oxaloacetate. L-Aspartate + H2O + Oxygen <=> Oxaloacetate + Ammonia + Hydrogen peroxide (R00357, EC 1.4.3.16). Catalysed by L-aspartate oxidase: nadB (FMM02_05760).
L-Asparagine => L-Aspartate. L-Asparagine + H2O <=> L-Aspartate + Ammonia (R00485, EC 3.5.1.1). Catalysed by L-asparaginase / beta-aspartyl-peptidase: FMM02_06420.
L-Aspartate <=> D-Aspartate (R00491, EC 5.1.1.13). Catalysed by aspartate racemase: FMM02_10870.
L-Aspartate => N6-(1,2-Dicarboxyethyl)-AMP. GTP + IMP + L-Aspartate <=> GDP + Orthophosphate + N6-(1,2-Dicarboxyethyl)-AMP (R01135, EC 6.3.4.4). Catalysed by adenylosuccinate synthase: FMM02_07625.
N6-(1,2-Dicarboxyethyl)-AMP => Fumarate. N6-(1,2-Dicarboxyethyl)-AMP <=> Fumarate + AMP (R01083, EC 4.3.2.2). Catalysed by adenylosuccinate lyase: FMM02_02510.
L-Aspartate => N-Carbamoyl-L-aspartate. Carbamoyl phosphate + L-Aspartate <=> Orthophosphate + N-Carbamoyl-L-aspartate (R01397, EC 2.1.3.2). Catalysed by aspartate carbamoyltransferase catalytic subunit: FMM02_01105.
L-Aspartate => N-(L-Arginino)succinate. ATP + L-Citrulline + L-Aspartate <=> AMP + Diphosphate + N-(L-Arginino)succinate (R01954, EC 6.3.4.5). Catalysed by argininosuccinate synthase: FMM02_05455.
N-(L-Arginino)succinate => Fumarate. N-(L-Arginino)succinate <=> Fumarate + L-Arginine (R01086, EC 4.3.2.1). Catalysed by argininosuccinate lyase: argH (FMM02_05360).
